Organism: Butyricimonas faecalis H184, genome GCF_003991565.1 (Bacteroidota); 3 of 6 orthologous groups of one pathway present.

- GdhA, Glutamate dehydrogenase (COG0334; EC 1.4.1.2;EC 1.4.1.4): D8S85_RS11720 (WP_106480797.1, 444 aa)
  L-glutamate + NAD(+) + H2O = 2-oxoglutarate + NH4(+) + NADH + H(+); L-glutamate + NADP(+) + H2O = 2-oxoglutarate + NH4(+) + NADPH + H(+)
- GlnA, Glutamine synthetase (COG0174; EC 6.3.1.2): D8S85_RS06850 (WP_106480060.1, 501 aa)
  L-glutamate + NH4(+) + ATP = L-glutamine + ADP + phosphate + H(+)
- GltD, NADPH-dependent glutamate synthase small chain (COG0493; EC 1.4.1.13): D8S85_RS00745 (WP_106624361.1, 766 aa)
  2 L-glutamate + NADP(+) = L-glutamine + 2-oxoglutarate + NADPH + H(+)
Not found in this genome: GltB1 (COG0067), GltB2 (COG0069), GltB3 (COG0070)

Pathway or system: Glutamine biosynthesis.
